41447 (GEMsforTrophicLevels): Riboflavin metabolism
Organism: Seriola dumerili
6 reactions and 9 genes.

1. HMR_6509, EC 3.6.1.9, 3.6.1.18
   FAD + H2O → AMP + FMN + 2 H+  (cytosol)
   Genes: enpp1
   Evidence: PMID 11579996, 11946484, 1315502, 5636362, 8881717, 9211338

2. HMR_6507, EC 3.1.3.2
   FMN + H2O → Pi + riboflavin  (cytosol)
   Genes: LOC111219630 or acp6 or acp7 or pxylp1 or acp5a
   Evidence: PMID 12623014, 14630025

3. HMR_6506, EC 2.7.1.26
   ATP + riboflavin → ADP + FMN + H+  (cytosol)
   Genes: rfk
   Evidence: PMID 12623014, 14630025

4. HMR_6508, EC 2.7.7.2
   ATP + FMN + H+ → FAD + PPi  (cytosol)
   Genes: flad1
   Evidence: PMID 16643857, 2157358, 6298797

5. HMR_6510, EC 1.5.1.38
   FAD + H+ + NADH → FADH2 + NAD+  (cytosol)
   Evidence: PMID 10620517

6. HMR_6511, EC 1.5.1.30
   FAD + H+ + NADPH → FADH2 + NADP+  (cytosol)
   Genes: blvrb
   Evidence: PMID 10620517

Genes: rfk, LOC111219630, acp6, acp7, pxylp1, acp5a, flad1, enpp1, blvrb